One subsystem of EMBL GEMs Acidovorax avenae subsp avenae ATCC 19860, a genome-scale metabolic model of Acidovorax avenae subsp avenae ATCC 19860: 13 reactions and 20 genes.
The model file names no subsystems; reactions are grouped by the subsystem or pathway that their identifiers have in BiGG, VMH, KEGG or MetaCyc, so a group may be only a fragment of its pathway.

1. Oxoglutarate dehydrogenase (dihydrolipoamide S-succinyltransferase), EC 2.3.1.61
   CoA + S Succinyldihydrolipoamide -> Succinyl-CoA + Dihydrolipoamide  (cytosol)
   Genes: WP_013594432.1

2. Succinyl-CoA synthetase (ADP-forming), EC 6.2.1.5
   ATP + CoA + Succinate <-> ADP + Phosphate + Succinyl-CoA  (cytosol)
   Genes: WP_011797684.1 and WP_013596964.1

3. Fumarase, EC 4.2.1.2
   Fumarate + H2O <-> L-Malate  (cytosol)
   Genes: WP_013593971.1 or WP_013593973.1

4. Malate dehydrogenase, EC 1.1.1.37
   L-Malate + NAD+ <-> H+ + NADH + Oxaloacetate  (cytosol)
   Genes: WP_013595332.1

5. Citrate synthase, EC 2.3.3.3
   Acetyl-CoA + H2O + Oxaloacetate -> Citrate + CoA + H+  (cytosol)
   Genes: WP_013594523.1 or WP_013595339.1 or WP_013595782.1

6. Aconitase, EC 4.2.1.3
   Citrate <-> Isocitrate  (cytosol)
   Genes: WP_013593622.1 or WP_013595328.1

7. Aconitase (half-reaction B, Isocitrate hydro-lyase), EC 4.2.1.3
   Cis-Aconitate + H2O <-> Isocitrate  (cytosol)
   Genes: WP_013593622.1 or WP_013595328.1

8. Isocitrate dehydrogenase (NADP), EC 1.1.1.42
   Isocitrate + NADP+ <-> 2-Oxoglutarate + CO2 + NADPH  (cytosol)
   Genes: WP_013595049.1

9. 2-Oxogluterate dehydrogenase, EC 2.3.1.61
   2-Oxoglutarate + CoA + NAD+ -> CO2 + NADH + Succinyl-CoA  (cytosol)
   Genes: (WP_013594431.1 and WP_013594432.1 and WP_013594433.1) or (WP_013594431.1 and WP_013594432.1 and WP_013595158.1)

10. Aconitase (half-reaction A, Citrate hydro-lyase), EC 4.2.1.3
   Citrate <-> Cis-Aconitate + H2O  (cytosol)
   Genes: WP_013593622.1 or WP_013595328.1

11. Malate dehydrogenase (ubiquinone 8 as acceptor)
   L-Malate + Ubiquinone-8 -> Oxaloacetate + Ubiquinol-8  (cytosol)
   Genes: WP_013593640.1

12. Malate dehydrogenase (menaquinone 8 as acceptor)
   L-Malate + Menaquinone 8 -> Menaquinol 8 + Oxaloacetate  (cytosol)
   Genes: WP_013593640.1

13. Succinate dehydrogenase, EC 1.3.5.1
   FADH2 + Fumarate -> FAD + Succinate  (cytosol)
   Genes: WP_013595334.1 and WP_013595335.1 and WP_013595336.1 and WP_013595337.1

Genes: WP_013593622.1, WP_013595328.1, WP_013594432.1, WP_013594431.1, WP_013594433.1, WP_013595158.1, WP_013594523.1, WP_013595339.1, WP_013595782.1, WP_013593971.1, WP_013593973.1, WP_013595049.1, WP_013595332.1, WP_013593640.1, WP_013595334.1, WP_013595335.1, WP_013595336.1, WP_013595337.1, WP_011797684.1, WP_013596964.1

Subsystem: Citric Acid Cycle